Organism: Qiania dongpingensis. Proteins placed by automatic annotation (unreviewed entries).

Sub-pathway: CoA from (R)-pantothenate
Step 1 of 5: pantothenate kinase (EC 2.7.1.33). Genes: coaX (H9Q78_00160, A0A7G9G499)
  (R)-pantothenate + ATP = (R)-4'-phosphopantothenate + ADP + H(+) [RHEA:16373]
Step 3 of 5: phosphopantothenoylcysteine decarboxylase (EC 4.1.1.36); phosphopantothenate--cysteine ligase (CTP) (EC 6.3.2.5). Genes: coaBC (H9Q78_00165, A0A7G9G4A0)
  N-[(R)-4-phosphopantothenoyl]-L-cysteine + H(+) = (R)-4'-phosphopantetheine + CO2 [RHEA:16793]
  (R)-4'-phosphopantothenate + L-cysteine + CTP = N-[(R)-4-phosphopantothenoyl]-L-cysteine + CMP + diphosphate + H(+) [RHEA:19397]
Step 4 of 5: pantetheine-phosphate adenylyltransferase (EC 2.7.7.3). Genes: coaD (H9Q78_00725, A0A7G9G4J8)
  (R)-4'-phosphopantetheine + ATP + H(+) = 3'-dephospho-CoA + diphosphate [RHEA:19801]
Step 5 of 5: dephospho-CoA kinase (EC 2.7.1.24). Genes: coaE (H9Q78_01700, A0A7G9G532)
  3'-dephospho-CoA + ATP = ADP + CoA + H(+) [RHEA:18245]

Pathway: coenzyme A biosynthesis (cofactor biosynthesis) in Qiania dongpingensis.
